AGORA2 Salmonella enterica subsp enterica serovar Typhimurium str TN061786, a genome-scale metabolic model of Salmonella enterica subsp enterica serovar Typhimurium str TN061786: subsystems with one or two reactions

Chlorocyclohexane and chlorobenzene degradation
1. 2-chloro-2,5-dihydro-5-oxofuran-2-acetate lyase (decyclizing) (2CLDHOFAL)
   2-Chloro-cis,cis-muconate + H+ <=> Hydrochloric Acid + trans-4-Carboxymethylenebut-2-en-4-olide  (cytosol)
   Genes: WP_001129708.1
2. (2R)-2-chloro-2,5-dihydro-5-oxofuran-2-acetate lyase (ring-opening) (2RCDHOFAL)
   2-Chloro-2,5-dihydro-5-oxofuran-2-acetate <=> 3-Chloro-cis,cis-muconate + H+  (cytosol)
   Genes: WP_001129708.1

Toluene degradation
1. (3S)-3-Hydroxyacyl-CoA:NAD+ oxidoreductase (3HACOAOR)
   (Hydroxymethylphenyl)succinyl-CoA + NAD+ <=> Benzoylsuccinyl-CoA + H+ + NADH  (cytosol)
   Genes: AX02_RS16725 or AX02_RS00540
2. 4-Carboxymethyl-4-methylbut-2-en-1,4-olide methylmutase (CMMBMM)
   4-Methylmuconolactone <=> 3-Methylmuconolactone  (cytosol)
   Genes: WP_000098736.1

Carbon fixation pathways in prokaryotes
1. 3-Hydroxypropionyl-CoA hydro-lyase (3HPCOAHL)
   3-hydroxypropanoyl-CoA(4-) <=> H2O + acryloyl-CoA(4-)  (cytosol)
   Genes: (AX02_RS00540 or AX02_RS16725) or (WP_001069113.1 or AX02_RS13750)

alpha-Linolenic acid metabolism
1. 8-[(1R,2R)-3-oxo-2-{(Z)-pent-2-enyl}cyclopentyl]octanoate:NADP+ 4-oxidoreductase (3OPCPOOR)
   8-[(1R,2R)-3-Oxo-2-{(Z)-pent-2-enyl}cyclopentyl]octanoate + NADP+ <=> 9(S),13(S)-12-Oxo-PDA + H+ + NADPH  (cytosol)
   Genes: WP_000814362.1

Glycine, serine and threonine metabolism
1. 2-Aminobut-2-enoate aminohydrolase (spontaneous) (ABAH)
   2-Aminobut-2-enoate + H2O <=> 2-Oxobutanoate + Ammonium  (cytosol)
   Genes: AX02_RS14110

Phosphonate and phosphinate metabolism
1. 2 aminoethylphosphonate pyruvate transaminase (AEPPT), EC 2.6.1.37
   (2-Aminoethyl)phosphonate + Pyruvate => L-alanine + Phosphonoacetaldehyde  (cytosol)
   Genes: AX02_RS06065

Heparan sulfate degradation
1. 4IV-alpha-N-acetyl-D-glucosaminyltransferase (ANAGAT)
   beta-D-Glucuronyl-1,3-D-galactosylproteoglycan + UDP-N-acetyl-alpha-D-glucosamine(2-) <=> alpha-N-Acetyl-D-glucosaminyl-(1->4)-beta-D-glucuronosyl-(1->3)- beta-D-galactosyl-(1->3)-beta-D-galactosyl-(1->4)-beta-D- xylos... <Preview truncated at 128 characters> + H+ + UDP  (cytosol)
   Genes: WP_000016613.1

Atrazine degradation
1. biuret amidohydrolase (BUAMDH)
   Biuret + H2O <=> Allophanate + Ammonium  (cytosol)
   Genes: AX02_RS22240 or WP_000114987.1
2. Biuret amidohydrolase (BURTADH)
   Biuret + H2O + H+ <=> CO2 + Ammonium + Urea  (cytosol)
   Genes: AX02_RS22240 or WP_000114987.1

Transport, extracellular
1. Benzamide diffusion extracellular to periplasm (BZAMtex)
   Benzamide [extracellular space] <=> Benzamide [periplasm]

Benzoate degradation
1. 1,2-dihydrodihydroxybenzoate dehydrogenase (BZDIOLDH), EC 1.3.1.25
   cis-1,2-dihydroxycyclohexa-3,5-diene-1-carboxylate + NAD+ => Catechol + CO2 + H+ + NADH  (cytosol)
   Genes: WP_000145522.1
2. 4-Carboxy-2-hydroxymuconate semialdehyde Hydrolase (CHMSAH)
   4-Carboxy-2-hydroxymuconate semialdehyde + H2O <=> 4-Carboxy-2-oxo-4-pentenoate + Formate + H+  (cytosol)
   Genes: WP_001098914.1 or AX02_RS14825

C5-branched dibasic acid metabolism
1. (3S)-citryl-CoA oxaloacetate-lyase (acetyl-CoA-forming) (CCOAOAAL)
   (3S)-Citryl-CoA <=> Acetyl-CoA + H+ + Oxaloacetate  (cytosol)
   Genes: WP_000478660.1 or AX02_RS10005

Oxidative phosphorylation
1. Cytochrome c peroxidase (CCP), EC 1.11.1.5
   2 Ferrocytochrome C + Hydrogen peroxide + 2 H+ => 2 Ferricytochrome c + 2 H2O  (cytosol)
   Genes: WP_000724476.1
2. Inorganic Diphosphatase (PPA), EC 3.6.1.1
   H2O + Diphosphate => H+ + 2 phosphate  (cytosol)
   Genes: (AX02_RS02785 or WP_000055079.1) or WP_001231952.1

Biosynthesis of siderophore group nonribosomal peptides
1. isochorismatase (ICHORT), EC 3.3.2.1
   H2O + Isochorismate => 2,3-Dihydro-2,3-dihydroxybenzoate + Pyruvate  (cytosol)
   Genes: AX02_RS06940 or WP_001007166.1
2. 2,3-dihydro-2,3-dihydroxybenzoate dehydrogenase (DHBD), EC 1.3.1.28
   2,3-Dihydro-2,3-dihydroxybenzoate + NAD+ <=> 2,3-Dihydroxybenzoate + H+ + NADH  (cytosol)
   Genes: AX02_RS06945

tRNA Charging
1. glutamyl-tRNA reductase (GLUTRR), EC 1.2.1.70
   L-Glutamyl-tRNA(Glu) + H+ + NADPH => L-Glutamate 1-semialdehyde + NADP+ + tRNA (Glu)  (cytosol)
   Genes: WP_000173208.1 or AX02_RS13140
2. Glutamyl-tRNA synthetase (GLUTRS), EC 6.1.1.17
   ATP + L-glutamate + tRNA (Glu) => AMP + L-Glutamyl-tRNA(Glu) + Diphosphate  (cytosol)
   Genes: AX02_RS16880

Inorganic ion metabolism
1. Hg:NADP+ oxidoreductase (HGOR)
   Mercury + NADP+ <=> H+ + Hg2+ + NADPH  (cytosol)
   Genes: AX02_RS14950

Xylene degradation
1. 2-Hydroxy-6-oxo-7-methylocta-2,4-dienoate acylhydrolase (HMODAH)
   2-Hydroxy-6-oxo-7-methylocta-2,4-dienoate + H2O <=> H+ + Isobutyrate, 2-Methylpropanoate + 2-Oxopent-4-enoate  (cytosol)
   Genes: AX02_RS14825 or WP_001098914.1
2. 2-hydroxymuconic semi-aldehyde (m-xylene) (HMSALD)
   Acetate + H+ + 2-Oxopent-4-enoate <=> 2-Hydroxy-6-oxo-hept-2,4-dienoate + H2O  (cytosol)
   Genes: WP_001098914.1 or AX02_RS14825

Arachidonic acid metabolism
1. Glutathione Peroxidase (HMR_0960), EC 1.11.1.9
   5(S)-HPETE(1-) + 2 Reduced glutathione => 5(S)-HETE + Oxidized glutathione + H2O  (cytosol)
   Genes: AX02_RS10795 or WP_001181565.1

Histone phosphorylation
1. [Protein]-L-serine epimerase (LSERE)
   Protein serine <=> [Protein]-D-serine  (cytosol)
   Genes: WP_000201805.1 or AX02_RS01310
2. ATP:protein-L-histidine N(pi)-phosphotransferase (PHPT)
   ATP + Protein histidine => ADP + H+ + Protein N-pros-phosphohistidine  (cytosol)
   Genes: WP_000095689.1 or AX02_RS16460 or AX02_RS21365

Limonene and pinene degradation
1. cis-2-Methyl-5-isopropylhexa-2,5-dienal dehydrogenase (MIPHDDH)
   cis-2-Methyl-5-isopropylhexa-2,5-dienal + H2O + NAD+ <=> cis-2-Methyl-5-isopropylhexa-2,5-dienoic acid + 2 H+ + NADH  (cytosol)
   Genes: WP_000799940.1 or WP_001289141.1 or AX02_RS22940
2. trans-2-Methyl-5-isopropylhexa-2,5-dienal dehydrogenase (TMIPHDH)
   H2O + NAD+ + trans-2-Methyl-5-isopropylhexa-2,5-dienal <=> 2 H+ + NADH + trans-2-Methyl-5-isopropylhexa-2,5-dienoic acid  (cytosol)
   Genes: AX02_RS22940 or WP_000799940.1 or WP_001289141.1

Alkaloid synthesis
1. N-Methylputrescine:Oxygen Oxidoreductase (Deaminating) (NMPTRCOX), EC 1.4.3.6
   N-methylputrescinium(2+) + O2 => 1-methylpyrrolinium + Hydrogen peroxide + Ammonium  (cytosol)
   Genes: WP_001094307.1

Naphthalene degradation
1. Spore photoproduct lyase (EC 4.1.99.-) (NP2MSUCCS)
   2-Methylnaphthalene + Fumarate => Naphthyl-2-methyl-succinic acid  (cytosol)
   Genes: WP_001076978.1
2. Acetyl-CoA:acetoacetyl-CoA transferase, alpha subunit (EC 2.8.3.8) (SNCOAT), EC 2.8.3.-
   Naphthyl-2-methyl-succinic acid + Succinyl-CoA <=> Naphthyl-2-methyl-succinyl-CoA + Succinate  (cytosol)
   Genes: AX02_RS10875 and AX02_RS10875

D-Arginine and D-ornithine metabolism
1. Ornithine racemase (ORNR)
   Ornithine <=> D-ornithinium(1+)  (cytosol)
   Genes: AX02_RS16725 or AX02_RS00540

Oxalate metabolism
1. Oxalate:CoA ligase (AMP-forming) (OXACOAL), EC 6.2.1.8
   ATP + CoA + H+ + oxalate(2-) <=> AMP + oxalyl-CoA + Diphosphate  (cytosol)
   Genes: AX02_RS14855

Cyanoamino acid metabolism
1. (Z)-phenylacetaldehyde-oxime hydro-lyase (PACALDOHL)
   (Z)-Phenylacetaldehyde oxime <=> Benzyl cyanide + H2O  (cytosol)
   Genes: AX02_RS13265 or AX02_RS01915

Aminophosphonate metabolism
1. phosphonoacetaldehyde hydrolase (PACTH), EC 3.11.1.1
   H2O + Phosphonoacetaldehyde => Acetaldehyde + phosphate  (cytosol)
   Genes: WP_001526311.1 or AX02_RS06070

CoA catabolism
1. (R)-Pantetheine Amidohydrolase (PNTEH), EC 3.5.1.92
   H2O + pantetheine => cysteaminium + (R)-Pantothenate  (cytosol)
   Genes: AX02_RS10600 or WP_000368454.1
2. ATP:Pantothenate 4-Phosphotransferase (r0679), EC 2.7.1.33
   N-[(R)-pantothenoyl]-L-cysteinate + ATP <=> N-((R)-4-Phosphopantothenoyl)-L-cysteine + ADP + H+  (cytosol)
   Genes: AX02_RS01350

Lipoate metabolism
1. RE1944 (RE1944C), EC 2.3.1.65
   ATP + Lipoate <=> lipoyl-AMP(1-) + Diphosphate  (cytosol)
   Genes: AX02_RS03640 or AX02_RS03645

Phosphatidylinositol phosphate metabolism
1. RE3270C
   H2O + 1-phosphatidyl-1D-myo-inositol 3-phosphate(3-) <=> 1-phosphatidyl-1D-myo-inositol(1-) + phosphate  (cytosol)
   Genes: WP_000106848.1

Carbon fixation in photosynthetic organisms
1. Sedoheptulose 1,7-bisphosphate 1-phosphohydrolase (S17BPH)
   H2O + Sedoheptulose 1,7-bisphosphate => phosphate + Sedoheptulose 7-phosphate  (cytosol)
   Genes: AX02_RS15070

Isoquinoline alkaloid biosynthesis
1. S-Adenosyl-L-methionine:unsaturated-phospholipid methyltransferase (SALMMT)
   S-Adenosyl-L-methionine + Phospholipid olefinic fatty acid <=> S-Adenosyl-L-homocysteine + H+ + Phospholipid methylene fatty acid  (cytosol)
   Genes: AX02_RS00480
2. tetrahydropalmatine:oxygen oxidoreductase (THPOR)
   H+ + 2 O2 + Tetrahydropalmatine => 2 Hydrogen peroxide + Palmatine  (cytosol)
   Genes: WP_000291723.1

Bile acid synthesis
1. Alcohol Dehydrogenase Bile Acid Biosynthesis (r0739)
   NAD+ + 5beta-cholestane-3alpha,7alpha,26-triol <=> H+ + NADH + 3alpha,7alpha-dihydroxy-5beta-cholestan-26-al  (cytosol)
   Genes: WP_001058724.1 or AX02_RS11975 or WP_044815481.1 or AX02_RS03160 or AX02_RS12970 or WP_000864924.1